UMP biosynthesis via de novo pathway in Selaginella moellendorffii

Class: Pyrimidine metabolism. Proteins placed by automatic annotation (unreviewed entries).

Sub-pathway: (S)-dihydroorotate from bicarbonate
Step 1 of 3: carbamoyl-phosphate synthase (ammonia) (EC 6.3.4.16). Genes: SELMODRAFT_440891 (D8RF71), SELMODRAFT_420859 (D8SDC5)
  hydrogencarbonate + NH4(+) + 2 ATP = carbamoyl phosphate + 2 ADP + phosphate + 2 H(+) [RHEA:18029]
Step 2 of 3: aspartate carbamoyltransferase (EC 2.1.3.2). Genes: SELMODRAFT_235243 (D8SVC7), SELMODRAFT_129301 (D8T0T6)
  carbamoyl phosphate + L-aspartate = N-carbamoyl-L-aspartate + phosphate + H(+) [RHEA:20013]
Step 3 of 3: dihydroorotase (EC 3.5.2.3). Genes: SELMODRAFT_86169 (D8R5M0), SELMODRAFT_179295 (D8SFC7)
  (S)-dihydroorotate + H2O = N-carbamoyl-L-aspartate + H(+) [RHEA:24296]

Sub-pathway: orotate from (S)-dihydroorotate (quinone route)
Step 1 of 1: dihydroorotate dehydrogenase (quinone) (EC 1.3.5.2). Genes: SELMODRAFT_84627 (D8R3V8), SELMODRAFT_440247 (D8RAG3)
  (S)-dihydroorotate + a quinone = orotate + a quinol [RHEA:30187]

Sub-pathway: UMP from orotate
Step 2 of 2: orotidine-5'-phosphate decarboxylase (EC 4.1.1.23); orotate phosphoribosyltransferase (EC 2.4.2.10). Genes: SELMODRAFT_448325 (D8T6I1), SELMODRAFT_269777 (D8T6P1)
  orotidine 5'-phosphate + H(+) = UMP + CO2 [RHEA:11596]
  orotidine 5'-phosphate + diphosphate = orotate + 5-phospho-alpha-D-ribose 1-diphosphate [RHEA:10380]
